Organism: Alloacidobacterium dinghuense. Proteins placed by automatic annotation (unreviewed entries).

Sub-pathway: glycine from L-serine
Step 1 of 1: glycine hydroxymethyltransferase (EC 2.1.2.1). Genes: glyA (H7849_19405, A0A7G8BRA4)
  (6R)-5,10-methylene-5,6,7,8-tetrahydrofolate + glycine + H2O = (6S)-5,6,7,8-tetrahydrofolate + L-serine [RHEA:15481]

Pathway: glycine biosynthesis (amino-acid biosynthesis) in Alloacidobacterium dinghuense.
